Pathway: Phosphotransferase system (PTS) - Candidatus Tachikawaea gelatinosa
KEGG pathway sbw02060
Organism: Candidatus Tachikawaea gelatinosa (Prokaryotes > Bacteria > Enterobacteria > Tachikawaea)
Genes are placed on KEGG's reference pathway by orthology. The organism may not use every step.
Only part of this genome's gene assignments is listed here.
Class: Environmental Information Processing > Membrane transport

## Interactions and regulation (reference wiring, genes placed by orthology)
- Key: -> activation, -| inhibition, => induced expression, =| repressed expression, --- binding, -+- dissociation, ..> indirect effect, -/- lost interaction, ... state change.
- ptsI -> ptsH (phosphorylation)
- ptsH -> the complex of crr + ptsG; crr (phosphorylation)
- The complex of crr + ptsG is linked to D-Glucose 6-phosphate (relation type not given)
- crr is linked to Maltose 6'-phosphate/D-Glucose 6-phosphate (relation type not given)
- crr is linked to Arbutin 6-phosphate/Salicin 6-phosphate/6-Phospho-beta-D-glucosyl-(1,4)-D-glucose (relation type not given)
- crr is linked to N-Acetylmuramic acid 6-phosphate (relation type not given)
- crr is linked to alpha,alpha'-Trehalose 6-phosphate (relation type not given)
- D-Glucose is linked to the complex of crr + ptsG (relation type not given)
- Maltose/D-Glucose is linked to crr (relation type not given)
- Arbutin/Salicin/Cellobiose is linked to crr (relation type not given)
- Nitrogen is linked to ptsN (relation type not given)
- alpha,alpha-Trehalose is linked to crr (relation type not given)
- N-Acetylmuramate is linked to crr (relation type not given)

## Genes
- crr (TGUWTKB_1660): sugar PTS system EIIA component [K02777; EC 2.7.1.-]
- ptsG (TGUWTKB_5870): PTS system glucose-specific EIICB component PtsG [K02779; EC 2.7.1.199]
- ptsH (TGUWTKB_1680): phosphocarrier protein HPr [K02784]
- ptsN (TGUWTKB_4610): nitrogen PTS system EIIA component [K02806; EC 2.7.1.-]
- ptsI (TGUWTKB_1670): phosphoenolpyruvate-protein phosphotransferase [K08483; EC 2.7.3.9]
